# RNA processing > RNA modification > tRNA methylation

Organism: Quercus lobata
Source: MapMan bin assignment (PLAZA 5.0)

RNA processing > RNA modification > tRNA methylation > TRM6-TRM61 tRNA adenosine-methyltransferase complex (2):
- LOC115976628 (S-adenosyl-L-methionine-dependent methyltransferases superfamily protein)
- QL02p011429

RNA processing > RNA modification > tRNA methylation > tRNA guanosine-methyltransferase (TRM5) (2):
- LOC115954947 (Met-10+ like family protein)
- LOC115976975 (S-adenosyl-L-methionine-dependent methyltransferases superfamily protein)

RNA processing > RNA modification > tRNA methylation > tRNA guanosine-methyltransferase (TRM10) (1):
- QL05p067786

RNA processing > RNA modification > tRNA methylation > tRNA adenosine-methyltransferase (TRM13) (1):
LOC115969804

RNA processing > RNA modification > tRNA methylation > tRNA cytidine-methyltransferase (TRM140) (1):
LOC115969425

RNA processing > RNA modification > tRNA methylation > TRM7-TRM732/TRM734 tRNA cytidine/guanosine-methyltransferase complex (3):
LOC115953855, LOC115971835, LOC115976856

RNA processing > RNA modification > tRNA methylation > TRM8-TRM82 tRNA guanosine-methyltransferase complex (2):
- LOC115972636 (tRNA (guanine-N-7) methyltransferase)
- QL12p021024

RNA processing > RNA modification > tRNA methylation > TRM9-TRM112 tRNA uridine-methyltransferase complex (4):
QL12p035629 LOC115971957 LOC115981841 QL05p087667

RNA processing > RNA modification > tRNA methylation > TRM11-TRM112 tRNA guanosine-methyltransferase complex (4):
LOC115971957, LOC115981841, QL01p020593, QL05p087667

RNA processing > RNA modification > tRNA methylation > tRNA guanosine-methyltransferase (TRM1) (1):
LOC115976256

RNA processing > RNA modification > tRNA methylation > tRNA uridine-methyltransferase (TRM2) (2):
- QL01p022359
- LOC115991462 (RNA methyltransferase family protein)

RNA processing > RNA modification > tRNA methylation > tRNA guanosine-methyltransferase (TRM3) (2):
- QL01p036487
- QL12p008764

RNA processing > RNA modification > tRNA methylation > tRNA cytidine-methyltransferase (TRM4) (1):
- LOC115994386 (S-adenosyl-L-methionine-dependent methyltransferases superfamily protein)

Identifier: 16.5.7
Parent bin: RNA processing > RNA modification
Child terms with annotated genes: RNA processing > RNA modification > tRNA methylation > TRM6-TRM61 tRNA adenosine-methyltransferase complex (2); RNA processing > RNA modification > tRNA methylation > tRNA guanosine-methyltransferase (TRM5) (2); RNA processing > RNA modification > tRNA methylation > tRNA guanosine-methyltransferase (TRM10) (1); RNA processing > RNA modification > tRNA methylation > tRNA adenosine-methyltransferase (TRM13) (1); RNA processing > RNA modification > tRNA methylation > tRNA cytidine-methyltransferase (TRM140) (1); RNA processing > RNA modification > tRNA methylation > TRM7-TRM732/TRM734 tRNA cytidine/guanosine-methyltransferase complex (3); RNA processing > RNA modification > tRNA methylation > TRM8-TRM82 tRNA guanosine-methyltransferase complex (2); RNA processing > RNA modification > tRNA methylation > TRM9-TRM112 tRNA uridine-methyltransferase complex (4); RNA processing > RNA modification > tRNA methylation > TRM11-TRM112 tRNA guanosine-methyltransferase complex (4); RNA processing > RNA modification > tRNA methylation > tRNA guanosine-methyltransferase (TRM1) (1); RNA processing > RNA modification > tRNA methylation > tRNA uridine-methyltransferase (TRM2) (2); RNA processing > RNA modification > tRNA methylation > tRNA guanosine-methyltransferase (TRM3) (2); RNA processing > RNA modification > tRNA methylation > tRNA cytidine-methyltransferase (TRM4) (1)
